One subsystem of 9601 (GEMsforTrophicLevels), a genome-scale metabolic model of Pongo abelii: 29 reactions and 1 gene.

reaction | equation | compartment | EC | gene rule | PMID
HMR_2227 | [ACP] + propanoyl-CoA → CoA + propanoyl-[ACP] | cytosol | 2.3.1.85 | FASN | -
HMR_2228 | H+ + malonyl-[ACP] + propanoyl-[ACP] → [ACP] + 3-oxopentanoyl-[ACP] + CO2 | cytosol | 2.3.1.85 | FASN | -
HMR_2229 | 3-oxopentanoyl-[ACP] + H+ + NADPH → 3-hydroxypentanoyl-[ACP] + NADP+ | cytosol | 2.3.1.85 | FASN | -
HMR_2230 | 3-hydroxypentanoyl-[ACP] → (2E)-pentenoyl-[ACP] + H2O | cytosol | 2.3.1.85 | FASN | -
HMR_2231 | (2E)-pentenoyl-[ACP] + H+ + NADPH → NADP+ + pentanoyl-[ACP] | cytosol | 2.3.1.85 | FASN | -
HMR_2232 | H+ + malonyl-[ACP] + pentanoyl-[ACP] → [ACP] + 3-oxoheptanoyl-[ACP] + CO2 | cytosol | 2.3.1.85 | FASN | -
HMR_2233 | 3-oxoheptanoyl-[ACP] + H+ + NADPH → 3-hydroxyheptanoyl-[ACP] + NADP+ | cytosol | 2.3.1.85 | FASN | -
HMR_2234 | 3-hydroxyheptanoyl-[ACP] → (2E)-heptenoyl-[ACP] + H2O | cytosol | 2.3.1.85 | FASN | -
HMR_2235 | (2E)-heptenoyl-[ACP] + H+ + NADPH → heptanoyl-[ACP] + NADP+ | cytosol | 2.3.1.85 | FASN | -
HMR_2236 | H+ + heptanoyl-[ACP] + malonyl-[ACP] → [ACP] + 3-oxononanoyl-[ACP] + CO2 | cytosol | 2.3.1.85 | FASN | -
HMR_2237 | 3-oxononanoyl-[ACP] + H+ + NADPH → 3-hydroxynonanoyl-[ACP] + NADP+ | cytosol | 2.3.1.85 | FASN | -
HMR_2238 | 3-hydroxynonanoyl-[ACP] → (2E)-nonenoyl-[ACP] + H2O | cytosol | 2.3.1.85 | FASN | -
HMR_2239 | (2E)-nonenoyl-[ACP] + H+ + NADPH → NADP+ + nonanoyl-[ACP] | cytosol | 2.3.1.85 | FASN | -
HMR_2240 | H+ + malonyl-[ACP] + nonanoyl-[ACP] → [ACP] + 3-oxoundecanoyl-[ACP] + CO2 | cytosol | 2.3.1.85 | FASN | -
HMR_2241 | 3-oxoundecanoyl-[ACP] + H+ + NADPH → 3-hydroxyundecanoyl-[ACP] + NADP+ | cytosol | 2.3.1.85 | FASN | -
HMR_2242 | 3-hydroxyundecanoyl-[ACP] → (2E)-undecenoyl-[ACP] + H2O | cytosol | 2.3.1.85 | FASN | -
HMR_2243 | (2E)-undecenoyl-[ACP] + H+ + NADPH → NADP+ + undecanoyl-[ACP] | cytosol | 2.3.1.85 | FASN | -
HMR_2244 | H+ + malonyl-[ACP] + undecanoyl-[ACP] → [ACP] + 3-oxotridecanoyl-[ACP] + CO2 | cytosol | 2.3.1.85 | FASN | -
HMR_2245 | 3-oxotridecanoyl-[ACP] + H+ + NADPH → 3-hydroxytridecanoyl-[ACP] + NADP+ | cytosol | 2.3.1.85 | FASN | -
HMR_2246 | 3-hydroxytridecanoyl-[ACP] → (2E)-tridecenoyl-[ACP] + H2O | cytosol | 2.3.1.85 | FASN | -
HMR_2247 | (2E)-tridecenoyl-[ACP] + H+ + NADPH → NADP+ + tridecanoyl-[ACP] | cytosol | 2.3.1.85 | FASN | -
HMR_2249 | H+ + malonyl-[ACP] + tridecanoyl-[ACP] → [ACP] + 3-oxopentadecanoyl-[ACP] + CO2 | cytosol | 2.3.1.85 | FASN | -
HMR_2250 | 3-oxopentadecanoyl-[ACP] + H+ + NADPH → 3-hydroxypentadecanoyl-[ACP] + NADP+ | cytosol | 2.3.1.85 | FASN | -
HMR_2251 | 3-hydroxypentadecanoyl-[ACP] → (2E)-pentadecenoyl-[ACP] + H2O | cytosol | 2.3.1.85 | FASN | -
HMR_2252 | (2E)-pentadecenoyl-[ACP] + H+ + NADPH → NADP+ + pentadecanoyl-[ACP] | cytosol | 2.3.1.85 | FASN | -
HMR_2254 | H+ + malonyl-[ACP] + pentadecanoyl-[ACP] → [ACP] + 3-oxoheptadecanoyl-[ACP] + CO2 | cytosol | 2.3.1.85 | FASN | -
HMR_2255 | 3-oxoheptadecanoyl-[ACP] + H+ + NADPH → 3-hydroxyheptadecanoyl-[ACP] + NADP+ | cytosol | 2.3.1.85 | FASN | -
HMR_2256 | 3-hydroxyheptadecanoyl-[ACP] → (2E)-heptadecenoyl-[ACP] + H2O | cytosol | 2.3.1.85 | FASN | -
HMR_2257 | (2E)-heptadecenoyl-[ACP] + H+ + NADPH → heptadecanoyl-[ACP] + NADP+ | cytosol | 2.3.1.85 | FASN | -

Subsystem: Fatty acid biosynthesis (odd-chain)